Fluorobenzoate degradation in Sulfobacillus acidophilus (strain ATCC 700253 / DSM 10332 / NAL)
Subsystem of Path2Models BMID000000140616, a genome-scale metabolic model of Sulfobacillus acidophilus (strain ATCC 700253 / DSM 10332 / NAL). It holds 2 reactions and 1 gene.
The model assigns no subsystems; reactions are grouped by the KEGG pathway of their KEGG reaction, so a group may be only a fragment of its pathway. Arrows are two-way because the pipeline did not curate directions.

1. 4-fluoromuconolactone lactonohydrolase (MNXR60665_i), EC 3.1.1.45
   H2O + 4-Fluoromuconolactone <=> 2 H(+) + maleylacetate + fluoride  (intracellular)
   Genes: Sulac_2549
   KEGG R08121

2. 5-fluoromuconolactone lactonohydrolase (MNXR60664_i), EC 3.1.1.45
   H2O + 5-Fluoromuconolactone <=> 2 H(+) + maleylacetate + fluoride  (intracellular)
   Genes: Sulac_2549
   KEGG R08120